pyridoxal 5'-phosphate salvage II (plants)

Organism: Oryza meridionalis
Source: OmeridionalisCyc enzyme list, placed on PMN pathways by enzyme name (computationally predicted pathway/genome database)

Reaction steps:
1. pyridoxine 5'-phosphate + H2O => pyridoxine + phosphate (EC 3.1.3.74; RXN-14181; location: periplasm (sensu Gram-negative Bacteria))
   no enzyme is linked to this step in the database
   follows step 2
2. ATP + pyridoxine => H+ + ADP + pyridoxine 5'-phosphate (EC 2.7.1.35; PNKIN-RXN)
   no enzyme is linked to this step in the database
   follows step 3, 4
3. dioxygen + pyridoxine 5'-phosphate => hydrogen peroxide + pyridoxal 5'-phosphate (EC 1.4.3.5; PNPOXI-RXN)
   enzyme: pyridoxine 5'-phosphate oxidase, encoded by OMERI03G01060
   follows step 4, 5
4. H+ + NADPH + pyridoxal <=> NADP+ + pyridoxine (EC 1.1.1.65; PYRIDOXINE-4-DEHYDROGENASE-RXN)
   enzyme: pyridoxine 4-dehydrogenase, encoded by OMERI07G01280, OMERI10G12400
   follows step 5
5. pyridoxal + ATP => pyridoxal 5'-phosphate + H+ + ADP (EC 2.7.1.35; PYRIDOXKIN-RXN)
   no enzyme is linked to this step in the database
   follows step 9, 3
6. pyridoxamine 5'-phosphate + H2O => pyridoxamine + phosphate (EC 3.1.3.74; RXN-14046)
   no enzyme is linked to this step in the database
   follows step 8, 7
7. ATP + pyridoxamine => H+ + ADP + pyridoxamine 5'-phosphate (EC 2.7.1.35; PYRAMKIN-RXN)
   no enzyme is linked to this step in the database
   follows step 8
8. dioxygen + H2O + pyridoxamine 5'-phosphate => ammonium + hydrogen peroxide + pyridoxal 5'-phosphate (EC 1.4.3.5; PMPOXI-RXN)
   enzyme: pyridoxamine 5'-phosphate oxidase, encoded by OMERI03G01060
   follows step 6
9. pyridoxal 5'-phosphate + H2O => pyridoxal + phosphate (EC 3.1.3.74; 3.1.3.74-RXN; location: periplasm (sensu Gram-negative Bacteria), cytosol)
   enzyme: pyridoxal phosphatase, encoded by OMERI03G11470, OMERI07G19810, OMERI03G27040, OMERI08G17200, OMERI09G07200
   follows step 5, 3

Genes (8): OMERI03G01060, OMERI07G01280, OMERI10G12400, OMERI03G11470, OMERI07G19810, OMERI03G27040, OMERI08G17200, OMERI09G07200

Identifier: PWY-7204
Synonyms: vitamin B6 salvage (plants)
Pathway class: Vitamin B6 Biosynthesis
Evidence in the reference record: computational

Summary (from the reference record of this pathway):
Vitamin B6 is a group term for pyridoxal (PL), pyridoxine (PN), pyridoxamine (PM) and their 5'-phosphorylated derivatives pyridoxal 5'-phosphate (PLP), pyridoxine 5'-phosphate (PNP) and pyridoxamine 5'-phosphate (PMP) which are also referred to as vitamers. Plants, fungi and bacteria possess the biosynthetic capability to produce vitamin B6 via a de novo PLP biosynthesis [PMID 17822383] however auxotrophic organisms such as mammalians require the external uptake of the non-phosphorylated vitamers which are then being converted to PLP in the intracellular vitamin B6 salvage pathway [PMID 15483325]. Pyridoxal 5'-phosphate is considered the active form of vitamin B6 and is involved as essential cofactor in amino acid biosynthetic pathways [PMID 7840669] [PMID 11402193] [PMID 11344332] and a diversity of other enzymatic reactions [PMID 17512961] [PMID 19145213]. In plants, PLP is known as cofactor of various key enzymes which play a role in ethylene biosynthesis [PMID 10557240], chlorophyll and tetrapyrrole synthesis [PMID 12767809], de novo sphingolipid biosynthesis [PMID 11171191] and carbohydrate metabolism [PMID 6778873]. Moreover, vitamers have been shown to have antioxidant properties impeding the formation of reactive oxygen species (ROS) and are considered to be involved in stress response pathways [PMID 10687384] [PMID 17227548] [PMID 19903353] [PMID 19145213]. The vitamin B6 salvage pathway for plants is very similar to the bacterial variant (see pyridoxal 5'-phosphate salvage I). Three enzymes from plants catalyzing main reactions in the salvage pathway have been characterized so far. The non-phophorylated vitamers PL, PN, and PM are phosphorylated to PLP, PNP, and PMP through pyridoxal kinase(s). So far the phosphorylation of pyridoxal to pyridoxal 5'-phosphate has been demonstrated in wheat and Arabidopsis. Although not tested as substrates in these experiments it is expected that the pyridoxal kinase works likewise with pyridoxine and pyridoxamine [PMID 12244454] [PMID 15499907]. The reverse reactions catalyzed by phosphatases have been suggested based on homologues of microbial and animal genes that exist in plant genomes but no enzymes have been reported yet. The formed phosphorylated vitamers, i.e. pyridoxine 5'-phosphate and pyridoxamine 5'-phosphate are converted to pyridoxal 5'-phosphate by the catalytic action of pyridoxine/pyrimidine 5'-phosphate oxidases [PMID 17224143] [PMID 7138019]. In addition, a pyridoxal reductase from Arabidopsis has been purified that catalyzes the NADPH-dependent reduction of pyridoxal to pyridoxine [PMID 21533842]. Hence, it appears that plants, with the vitamin B6 salvage pathway, maintain pools of the various vitamers and possess the ability to generate and recycle non-phosphorylated and phosphorylated forms which upon demand generate the active vitamin B6 pyridoxal 5'-phosphate.
